A KEGG organism pathway
Organism: Lysobacter arenosi (Prokaryotes > Bacteria > other Gammaproteobacteria > Lysobacter)
The steps and any description are KEGG's general ones. This genome's genes are matched to them by orthology.
Only part of this genome's gene assignments is listed here.

## Genes
  xth (HIV01_006265): exodeoxyribonuclease III [K01142; EC 3.1.11.2]
  xth (HIV01_013010): exodeoxyribonuclease III [K01142; EC 3.1.11.2]
  xth (HIV01_015005): exodeoxyribonuclease III [K01142; EC 3.1.11.2]
  HIV01_000130: DNA-3-methyladenine glycosylase I [K01246; EC 3.2.2.20]
  HIV01_001455: DNA-3-methyladenine glycosylase 2 family protein [K01247; EC 3.2.2.21]
  ligA (HIV01_003755): NAD-dependent DNA ligase LigA [K01972; EC 6.5.1.2]
  polA (HIV01_012725): DNA polymerase I [K02335; EC 2.7.7.7]
  mutY (HIV01_001190): A\/G-specific adenine glycosylase [K03575; EC 3.2.2.31]
  ung (HIV01_012630): uracil-DNA glycosylase [K03648; EC 3.2.2.27]
  recJ (HIV01_004400): single-stranded-DNA-specific exonuclease [K07462; EC 3.1.-.-]
  mutM (HIV01_013185): bifunctional DNA-formamidopyrimidine glycosylase\/DNA-(apurinic or apyrimidinic site) lyase [K10563; EC 3.2.2.23, 4.2.99.18]
  nth (HIV01_007220): endonuclease III [K10773; EC 3.2.2.-, 4.2.99.18]
  HIV01_008395: DNA-3-methyladenine glycosylase 2 family protein [K13529; EC 3.2.2.21]

The pathway described above: Base excision repair - Lysobacter arenosi
KEGG pathway lare03410
Class: Genetic Information Processing > Replication and repair
